Organism: Davidia involucrata
Source: MapMan bin assignment (PLAZA 5.0)

Genes assigned to this bin (1):
- Dinv29532

MapMan bin: Protein translocation > nucleus > nucleocytoplasmic transport > cargo receptor activities > transport karyopherin (PLANTKAP)
Identifier: 23.5.1.2.16
Parent bin: Protein translocation > nucleus > nucleocytoplasmic transport > cargo receptor activities
